Organism: Citrus clementina
Source: MapMan bin assignment (PLAZA 5.0)

Genes assigned to this bin (3):
- LOC18036949 (histone H1)
- LOC18047654 (histone H1.2)
- LOC18032532 (histone H1)

MapMan bin: Chromatin organisation > chromatin structure > DNA bridging > linker histone (H1)
Identifier: 12.1.2.1
Parent bin: Chromatin organisation > chromatin structure > DNA bridging
